FAD biosynthesis in Caballeronia insecticola

Class: Cofactor biosynthesis. Proteins placed by automatic annotation (unreviewed entries).

Sub-pathway: FAD from FMN
Step 1 of 1: FAD synthase (EC 2.7.7.2); riboflavin kinase (EC 2.7.1.26). Genes: ribF (BRPE64_ACDS05800, R4WFN2)
  FMN + ATP + H(+) = FAD + diphosphate [RHEA:17237]
  riboflavin + ATP = FMN + ADP + H(+) [RHEA:14357]
